miR-34-5p/449-5p (seed GGCAGUG)
Mus musculus, TargetScanHuman 8.0

Members: mmu-miR-34a-5p UGGCAGUGUCUUAGCUGGUUGU; mmu-miR-34b-5p AGGCAGUGUAAUUAGCUGAUUGU; mmu-miR-34c-5p AGGCAGUGUAGUUAGCUGAUUGC; mmu-miR-449a-5p UGGCAGUGUAUUGUUAGCUGGU; mmu-miR-449b AGGCAGUGUUGUUAGCUGGC; mmu-miR-449c-5p AGGCAGUGCAUUGCUAGCUGG

Method: default predictions from seed matches in 3' UTRs; a lower score predicts stronger repression; sites lie in this species' sequence aligned to the human 3' UTR, and genes are matched by the human symbol

Cumulative weighted context++ score -0.4 or lower (177):
Adipor2, Ankrd52, Arhgap1, ARHGAP19-SLIT1, Arhgap26, Arhgap36, Armc7, Asic2, Atg4b, Axl, Bnc2, Brinp1, C11orf49, C3orf70, C5orf51, C8orf58, Ca7, Calcr, Cant1, Casp2, Cbfa2t3, Ccne2, Celf3, Cntn2, Coro1c,
Cplx2, Creld1, Ctdsp2, Ctnnd2, Cuedc1, Dab2ip, Dcp1a, Dcx, Ddx17, Dgkz, Dixdc1, Dll1, Dmwd, Dpysl4, E2f3, E2f5, Elmod1, Eml5, Erc1, Ergic1, Ern1, Evi5l, F2rl2, Fam167a, Fam76a,
Fat3, Foxn2, Fut8, Fut9, Gabra3, Galnt7, Gas1, Gmfb, Gmnc, Gnao1, Grem2, Grin2b, Hcn3, Hnrnpa1, Hoxa13, Htr2c, Hycc2, Inpp5k, ISY1-RAB43, KIAA1045, Klf4, Lef1, Letmd1, Lgr4, Limd2,
LINC00998, Lman1, Lman2l, Lyst, Lzts3, Map2k1, Map3k7cl, Mdm4, Met, Metap1, Mpp2, Mras, Mta2, Mycn, Nav1, Nav3, Nceh1, Nectin1, Neto1, Notch1, Nrip3, Nrxn2, Ntn1, Nudt16l1, Numbl,
Ormdl3, Osgin2, Pacs1, Paox, Pax5, Pdgfra, Pea15a, Per2, Pgap4, Pip5k1a, Pkia, Pnoc, Pofut4, Pogz, Ppp2r3a, Rai14, Ralgds, Ralgps2, Rdh11, Ric8b, Rragc, Rtn4rl1, Sack1h, Satb2, Scn2b,
Sema4c, Serpinf2, Sfmbt2, Sgsm2, Shisa7, Sidt1, Sidt2, Sipa1, Slc23a3, Slc27a4, Slc2a13, Slc30a3, Slc35g2, Slc6a1, Smim15, Snx12, Snx15, Sp2, Spcs2, St8sia3, Strn3, Svop, Syt1, Syt2, Tbck,
Tent5a, Tfrc, Tgif2, Tmcc3, Tmed8, Tmem126b, Tmem134, Tmem200b, Tmem25, Tmub2, Tom1, Tpd52, Trank1, Ttc19, Ubp1, Ucn2, Vamp2, Vat1, Vwa5b2, Zdhhc16, Zdhhc17, Zdhhc23, Zfp207, Zfp281, Zfp553,
Zic5, ZNF282

Score from -0.4 to -0.2 (243):
Abhd4 Abr Abtb3 Acbd3 Acsl1 Acsl4 Adam10 Add2 Adgrg2 Aff4 Agap2 Ago4 AL117190.3 Alcam Ank2 Ap1b1 Ap1s2 Aph1a Arhgap39 Arid4a Asb1 Ascl1 Atg9a Atmin Atp2b4
Atxn7 Atxn7l3b B3gat1 B4galt2 Bcl11b Bcl2 Brpf3 C15orf53 C17orf75 C1ql3 C9orf69 Cacna1e Cacna2d2 Cacnb1 Cacnb3 Camsap1 Capn5 Capn6 Cdc25a Cdh4 Cep170b Cers6 Chd1 Chl1 Cnot6l
Cntnap1 Cntnap2 Cops7b Cpeb2 Crhr1 Crtc1 Csf1r Csnk1g1 Ctnnd1 Cybrd1 Daam1 Dbnl Dcaf7 Dgkh Dmac2l Dnajc16 Dok6 Eif2s2 Esrra Fat4 Fbxo10 Fbxo30 Fgd6 Fgfr1 Fndc8
Foxg1 Foxj2 Foxn3 Foxp1 Foxp2 Frmd4a Gigyf1 Gjb4 Glra3 Gnai2 Gnaq Golph3l Gpr158 Gpr22 Gpr85 Grhl2 Grm7 Hecw2 Hk1 Hsd17b8 Igfbp3 Ikzf1 Inhbb Iqgap3 Itch
Itgb8 Itsn1 Jade2 Jag1 Jmjd1c Kcnd3 Kcnh7 Kcnk3 KIAA0100 KIAA1217 Kitl Klf7 Lcmt2 Ldlrad2 Lgi1 Lhx2 Lhx9 Lin54 Lonrf3 Ltbp2 Lyset Map1a Mapt Mcfd2 Mctp1
Mgat5b Mideas Minar1 Mindy2 Mllt3 Mpped2 Mtcl1 Mtmr14 Mtus1 Myo1c Myrip Ndrg4 Ndst1 Nos1ap Nr4a2 Onecut2 Orai3 Oxsr1 Pan3 Parm1 Parp8 Pdk2 Pdss1 Pgf Pgm1
Pgrmc2 Plekhg3 Plekhh2 Plod1 Podxl Pomgnt1 Pou2f1 Pou3f3 Ppargc1b Ppm1l Ppp1r10 Ppp1r11 Ppp4r2 Ppp6c Ppt2 Prkd1 Prox1 Prpf38b Prrg3 Ptpn4 Ptprm Purb Rab21 Ranbp10 Rap1gds1
Rarb Rasal2 Ret Rfx3 Rgs17 Rnf152 Rnf44 Rock1 Rps6ka4 Rps6kl1 Rras2 Rtf1 Satb1 Sbk1 Scn1a Sdhc Sdk2 Sec16a Sema4b Sema5b Sgpp1 Shank3 Shoc2 Six3 Slc25a23
Slc25a27 Slc44a2 Slc4a7 Slc7a2 Slco3a1 Snap25 Snx30 Sprn Spry3 Sptbn2 Srpra Stac2 Stk38l Stx17 Taf4b Taf5 Tanc2 Tert Thra Thsd4 Tm9sf3 Tmem109 Tmem164 Tmem184b Tnrc18
Trarg1 Trim67 Trim9 Tspan18 Ttpal Uhrf2 Unc13c Usf1 Wasf1 Wscd2 Wtap Yy1 Zc3h4 Zcchc17 Zfhx4 Zfp641 Zmym4 ZNF275

Score weaker than -0.2, or not scored (158):
Actr1a, Acvr2b, Adam22, Adgrl1, Ahcyl2, Ahsa2, Aldoa, Amer1, Ank3, Ankfy1, Anp32b, Ap5m1, Arid4b, Arpp19, Asphd2, Atoh1, Atxn7l3, Baz2a, Bcl9l, Bmpr2, C14orf28, C15orf39, C2orf49, C6orf120, C9orf114,
Cacna2d1, Cacng2, Castor2, Ccnd1, Cdc40, Chmp7, Clcn3, Clock, Cnot6, Cntd1, Col12a1, Crebrf, Dagla, DNAH17-AS1, Eea1, Elovl6, Epn2, Evx2, Fbxo41, Fndc3a, Fndc3b, Frk, G6pc3, Gab1, Gabra4,
Gabrb1, Gatad2b, Gdap1l1, Gfra1, Glce, Grid1, Hnf4a, Hook3, Igfbp5, Jph3, Kctd16, Klhdc8a, Kmt2d, Ldha, Lhfpl4, Loxl3, Magi2, Mapk1, Maz, Med29, Mgat4a, Mmab, Mrpl52, Msl2, Mtmr9,
Myh9, Naa50, Neurod2, Nfe2l1, Nono, Nrn1, Nsd1, Nsmce4a, Otud7a, Pcdh1, Peg10, Phf19, Pip4p2, Pitpnc1, Pkp4, Plcg1, Polr3h, Ppfia1, Ppp1r16b, Ppwd1, Psd3, Ptchd1, Rab11fip4, Rab43, Ralgps1,
Raly, Reln, Rims3, Rnf213, Rnf34, Rora, Rragd, Rras, Scml2, Sema4f, Septin3, Septin7, Serpine1, She, Shkbp1, Slc12a2, SLC2A4RG, Slc6a17, Slc7a6, Slc8a1, Smc6, Socs4, Sox12, Sox4, Srr,
Stat6, Synj1, Syvn1, Tab1, Tbc1d25, Tbc1d30, Tbl1xr1, Tcf12, Tfdp2, Thtpa, Tm7sf3, Tmem231, Tmem255a, Tnrc6b, Tob2, Trim44, Trpm3, Ube2g1, Ubn2, Uck2, Usp24, Usp31, Wdr37, Wnt1, Xpo5,
Xylt1, Ythdc1, Zbtb20, Zer1, Zfp423, Zfp579, Zfp593, ZNF644
